Protein translocation > peroxisome > importomer translocation system > cargo-receptor system > component Pex7
Miscanthus sinensis, MapMan bin assignment (PLAZA 5.0)

Identifier: 23.4.1.1.2
Parent bin: Protein translocation > peroxisome > importomer translocation system > cargo-receptor system

Genes assigned to this bin (2):
- Misin07G099500
- Misin08G101900
